Guanine degradation in Sinorhizobium glycinis

Class: Purine metabolism. Proteins placed by automatic annotation (unreviewed entries).

Sub-pathway: xanthine from guanine
Step 1 of 1: guanine deaminase (EC 3.5.4.3). Genes: AU381_11250 (A0A178XZC7), AU381_26975 (A0A178Y968)
  guanine + H2O + H(+) = xanthine + NH4(+) [RHEA:14665]
